# Mitophagy - animal - Chlorocebus sabaeus (green monkey)
KEGG pathway csab04137
Organism: Chlorocebus sabaeus (green monkey) (Eukaryotes > Animals > Mammals > Primates)
Projected from a reference pathway through KEGG orthologs, so not all of it need apply to this organism.
Class: Cellular Processes > Transport and catabolism

[Interactions and regulation (reference wiring, genes placed by orthology)]
* AMFR activates the complex of UBA52 group (UBA52, RPS27A, UBC, UBB, 103226351 [RP-L40e], 103237381 [RP-L40e], 103241789 [RP-L40e]) + MFN1 group (MFN1, MFN2, RHOT1, RHOT2, FKBP8, TOMM70) by ubiquitination.
* SMURF2/SMURF1 activates the complex of UBA52 group + MFN1 group by ubiquitination.
* TRAF2 activates the complex of UBA52 group + MFN1 group by ubiquitination.
* MARCHF5 activates the complex of UBA52 group + MFN1 group by ubiquitination.
* AMBRA1 activates PINK1 and HUWE1.
* PINK1 activates BCL2L1 by phosphorylation.
* BCL2L1 inhibits PGAM5.
* PGAM5 inhibits FUNDC1 by dephosphorylation.
* FUNDC1 binds GABARAPL1 group (GABARAPL1, GABARAPL2, GABARAP, MAP1LC3C, MAP1LC3B, MAP1LC3A, 103231198 [GABARAP], 103219881 [MAP1LC]).
* HUWE1 activates the complex of UBA52 group + MFN1 group by ubiquitination.
* The complex of PINK1 + TOMM40L/TOMM40 + TOMM70 + TOMM20L/TOMM20 + TOMM7 activates SIAH1/103231785 [SIAH1], ARIH1 and BECN2/BECN1.
* The complex of PINK1 + TOMM40L/TOMM40 + TOMM70 + TOMM20L/TOMM20 + TOMM7 activates PRKN by phosphorylation.
* ARIH1 activates the complex of UBA52 group + MFN1 group by ubiquitination.
* SIAH1/103231785 [SIAH1] activates the complex of UBA52 group + MFN1 group by ubiquitination.
* PRKN activates the complex of UBA52 group + MFN1 group by ubiquitination.
* PRKN inhibits MFN2.
* MFN2 binds OPA1.
* MUL1 activates the complex of UBA52 group + MFN1 group by ubiquitination.
* TBK1 activates SQSTM1, CALCOCO2 and OPTN by phosphorylation.
* CALCOCO2 binds GABARAPL1 group.
* SQSTM1 binds GABARAPL1 group.
* OPTN binds GABARAPL1 group.
* USP8 activates PRKN.
* USP15 inhibits MFN1 group.
* MFN1 group binds TAX1BP1, SQSTM1, CALCOCO2, OPTN and NBR1.
* TAX1BP1 binds GABARAPL1 group.
* NBR1 binds GABARAPL1 group.
* USP30 inhibits MFN1 group.
* CSNK2A1/CSNK2A2/CSNK2B inhibits FUNDC1 by phosphorylation.
* SRC inhibits FUNDC1 by phosphorylation.
* ULK1 activates FUNDC1, BNIP3 and BNIP3L by phosphorylation.
* BNIP3L binds GABARAPL1 group.
* BNIP3 binds GABARAPL1 group.
* EIF2AK3 phosphorylates EIF2S1.
* EIF2S1 activates ATF4.
* ATF4 induces expression of PRKN.
* HRAS group (HRAS, KRAS, NRAS, MRAS, RRAS, RRAS2) indirectly activates HIF1A.
* HIF1A induces expression of BNIP3 and BNIP3L.
* MAPK8/MAPK10/MAPK9 activates JUN by phosphorylation.
* E2F1 induces expression of BNIP3.
* RELA represses expression of BNIP3.
* BCL2L13 binds GABARAPL1 group.
* FKBP8 binds GABARAPL1 group.
* MUL1 binds GABARAPL1 group.
* SAMM50 binds GABARAPL1 group.
* PHB2 binds GABARAPL1 group.
* NLRX1 binds GABARAPL1 group.
* MTX2/MTX3/MTX1 binds GABARAPL1 group.
* FOXO3 activates CITED2.
* CITED2 represses expression of BNIP3L.
* SP1 induces expression of BNIP3L.
* TP53 induces expression of BNIP3L.
* RABGEF1 activates RAB5A/RAB5B/RAB5C.
* The complex of MON1A/MON1B + 103247663 [CCZ1] activates RAB7A/RAB7B.
* PRKN indirectly activates MITF, TFEB and TFE3.
* FIS1 activates TBC1D15/TBC1D17.
* TBC1D15/TBC1D17 activates RAB7A/RAB7B.

[Genes]
* HRAS (103246363): HRas proto-oncogene, GTPase [K02833]
* 103226351: ubiquitin-like [K02927]
* UBA52 (103234186): ubiquitin A-52 residue ribosomal protein fusion product 1 [K02927]
* 103237381: ubiquitin-like [K02927]
* 103241789: ubiquitin-like [K02927]
* RPS27A (103220242): ribosomal protein S27a [K02977]
* CSNK2A1 (103216000): casein kinase 2 alpha 1 [K03097; EC 2.7.11.1]
* CSNK2A2 (103233082): casein kinase 2 alpha 2 [K03097; EC 2.7.11.1]
* CSNK2B (103221761): casein kinase 2 beta [K03115]
* TRAF2 (103239600): TNF receptor associated factor 2 [K03173; EC 2.3.2.27]
* EIF2S1 (103229205): eukaryotic translation initiation factor 2 subunit alpha [K03237]
* ATF4 (103223345): activating transcription factor 4 [K04374]
* MAPK8 (103215844): mitogen-activated protein kinase 8 [K04440; EC 2.7.11.24]
* MAPK10 (103235918): mitogen-activated protein kinase 10 [K04440; EC 2.7.11.24]
* MAPK9 (103245120): mitogen-activated protein kinase 9 [K04440; EC 2.7.11.24]
* JUN (103224726): Jun proto-oncogene, AP-1 transcription factor subunit [K04448]
* TP53 (103242323): tumor protein p53 [K04451]
* 103231785: E3 ubiquitin-protein ligase SIAH1-like [K04506; EC 2.3.2.27]
* SIAH1 (103232443): siah E3 ubiquitin protein ligase 1 [K04506; EC 2.3.2.27]
* PRKN (103240862): parkin RBR E3 ubiquitin protein ligase [K04556; EC 2.3.2.31]
* BCL2L1 (103248011): BCL2 like 1 [K04570]
* SMURF2 (103243842): SMAD specific E3 ubiquitin protein ligase 2 [K04678; EC 2.3.2.26]
* SMURF1 (103246792): SMAD specific E3 ubiquitin protein ligase 1 [K04678; EC 2.3.2.26]
* SP1 (103238395): Sp1 transcription factor [K04684]
* RELA (103227364): RELA proto-oncogene, NF-kB subunit [K04735]
* TBK1 (103238638): TANK binding kinase 1 [K05410; EC 2.7.11.10]
* PINK1 (103225450): PTEN induced putative kinase 1 [K05688; EC 2.7.11.1]
* SRC (103246384): SRC proto-oncogene, non-receptor tyrosine kinase [K05704; EC 2.7.10.2]
* MFN2 (103225593): mitofusin 2 [K06030; EC 3.6.5.-]
* SAMM50 (103223454): SAMM50 sorting and assembly machinery component [K07277]
* KRAS (103218763): KRAS proto-oncogene, GTPase [K07827]
* NRAS (103224167): neuroblastoma RAS viral oncogene homolog [K07828]
* RRAS (103235048): related RAS viral (r-ras) oncogene homolog [K07829]
* RRAS2 (103239843): related RAS viral (r-ras) oncogene homolog 2 [K07830]
* MRAS (103241604): muscle RAS oncogene homolog [K07831]
* RHOT1 (103243817): ras homolog family member T1 [K07870; EC 3.6.5.-]
* RHOT2 (103225529): ras homolog family member T2 [K07871; EC 3.6.5.-]
* RAB5A (103241745): RAB5A, member RAS oncogene family [K07887]
* RAB5B (103238494): RAB5B, member RAS oncogene family [K07888]
* RAB5C (103243420): RAB5C, member RAS oncogene family [K07889]
* RAB7A (103228088): RAB7A, member RAS oncogene family [K07897; EC 3.6.5.2]
* RAB7B (103230208): RAB7B, member RAS oncogene family [K07898]
* HIF1A (103229134): hypoxia inducible factor 1 alpha subunit [K08268]
* BECN2 (103230857): beclin-2 [K08334]
* BECN1 (103243387): beclin 1 [K08334]
* GABARAPL1 (103218578): GABA type [K08341]
* 103231198: gamma-aminobutyric acid receptor-associated protein-like 3 [K08341]
* GABARAPL2 (103233317): GABA type [K08341]
* GABARAP (103242281): GABA type [K08341]
* UBC (103239352): ubiquitin [K08770]
* UBB (103242447): ubiquitin [K08770]
* EIF2AK3 (103241350): eukaryotic translation initiation factor 2 alpha kinase 3 [K08860; EC 2.7.11.1]
* TFE3 (103231961): transcription factor binding to IGHM enhancer 3 [K09105]
* FOXO3 (103240621): forkhead box O3 [K09408]
* MITF (103227882): melanogenesis associated transcription factor [K09455]
* FKBP8 (103234184): FK506 binding protein 8 [K09574; EC 5.2.1.8]
* 103219881: microtubule-associated proteins 1A/1B light chain 3B [K10435]
* MAP1LC3C (103230861): microtubule associated protein 1 light chain 3 gamma [K10435]
* MAP1LC3B (103233426): microtubule associated protein 1 light chain 3 beta [K10435]
* MAP1LC3A (103248775): microtubule associated protein 1 light chain 3 alpha [K10435]
* HUWE1 (103232019): HECT, UBA and WWE domain containing 1, E3 ubiquitin protein ligase [K10592; EC 2.3.2.26]
* AMFR (103233021): autocrine motility factor receptor [K10636; EC 2.3.2.36]
* MARCHF5 (103216258): membrane associated ring-CH-type finger 5 [K10660; EC 2.3.2.27]
* TOMM40L (103223683): translocase of outer mitochondrial membrane 40 like [K11518]
* TOMM40 (103234840): translocase of outer mitochondrial membrane 40 [K11518]
* USP8 (103245637): ubiquitin specific peptidase 8 [K11839; EC 3.4.19.12]
* USP30 (103239078): ubiquitin specific peptidase 30 [K11851; EC 3.4.19.12]
* ARIH1 (103245372): ariadne RBR E3 ubiquitin protein ligase 1 [K11968; EC 2.3.2.31]
* NLRX1 (103248628): NLR family member X1 [K12653]
* VCP (103219235): valosin containing protein [K13525]
* SQSTM1 (103245112): sequestosome 1 [K14381]
* BNIP3 (103216726): BCL2 interacting protein 3 [K15464]
* BNIP3L (103215511): BCL2 interacting protein 3 like [K15465]
* BCL2L13 (103222875): Bcl-2-like protein 13 [K15485]
* TFEB (103221512): transcription factor EB [K15590]
* PGAM5 (103239452): PGAM family member 5, mitochondrial serine/threonine protein phosphatase [K15637; EC 3.1.3.16]
* MUL1 (103225453): mitochondrial E3 ubiquitin protein ligase 1 [K15688; EC 2.3.2.27]
* OPA1 (103241927): OPA1, mitochondrial dynamin like GTPase [K17079; EC 3.6.5.5]
* PHB2 (103218493): prohibitin 2 [K17081]
* E2F1 (103248605): E2F transcription factor 1 [K17454]
* TOMM70 (103228453): translocase of outer mitochondrial membrane 70 [K17768]
* TOMM20L (103229082): translocase of outer mitochondrial membrane 20 like [K17770]
* TOMM20 (103230793): translocase of outer mitochondrial membrane 20 [K17770]
* TOMM7 (103226389): translocase of outer mitochondrial membrane 7 [K17771]
* MTX2 (103217384): metaxin [K17776]
* MTX3 (103223741): metaxin [K17776]
* MTX1 (103223888): metaxin [K17776]
* ATG9A (103217902): autophagy related 9A [K17907]
* ATG9B (103227235): autophagy related 9B [K17907]
* FIS1 (103246687): mitochondrial fission 1 protein [K17969]
* AMBRA1 (103236448): autophagy and beclin 1 regulator 1 [K17985]
* FUNDC1 (103231849): FUN14 domain containing 1 [K17986]
* NBR1 (103243366): NBR1, autophagy cargo receptor [K17987]
* TBC1D17 (103235061): TBC1 domain family member 17 [K19945]
* OPTN (103237899): optineurin [K19946]
* RABGEF1 (103246590): RAB guanine nucleotide exchange factor 1 [K20131]
* TBC1D15 (103238729): TBC1 domain family member 15 [K20168]
* MON1A (103227651): MON1 homolog A, secretory trafficking associated [K20195]
* MON1B (103233331): MON1 homolog B, secretory trafficking associated [K20195]
* USP15 (103238623): ubiquitin specific peptidase 15 [K21343; EC 3.4.19.12]
* TAX1BP1 (103226301): Tax1 binding protein 1 [K21347]
* CALCOCO2 (103243627): calcium binding and coiled-coil domain 2 [K21348]
* MFN1 (103221210): mitofusin 1 [K21356; EC 3.6.5.-]
* ULK1 (103239428): unc-51 like autophagy activating kinase 1 [K21357; EC 2.7.11.1]
* CITED2 (103240279): Cbp/p300-interacting transactivator 2 [K21361]
* 103247663: vacuolar fusion protein CCZ1 homolog B-like [K27045]
